Cytoskeleton > microfilament network > actin-membrane compartment interaction
Arabidopsis thaliana, MapMan bin assignment (Mercator4 X4, Ensembl Plants 39)

Identifier: 20.2.5
Parent bin: Cytoskeleton > microfilament network
Child terms with annotated genes: Cytoskeleton > microfilament network > actin-membrane compartment interaction > NET-type actin-membrane nexus protein families (12)

Cytoskeleton > microfilament network > actin-membrane compartment interaction > NET-type actin-membrane nexus protein families (12):
- NET1A (Kinase interacting (KIP1-like) family protein)
- NET4A (Kinase interacting (KIP1-like) family protein)
- NET2C (Kinase interacting (KIP1-like) family protein)
- NET1B (kinase interacting (KIP1-like) family protein)
- NET2B (Kinase interacting (KIP1-like) family protein)
- NET1C (Kinase interacting (KIP1-like) family protein)
- NET2D (Kinase interacting (KIP1-like) family protein)
- NET1D (kinase interacting (KIP1-like) family protein)
- NET3C (Kinase interacting (KIP1-like) family protein)
- NET4B (Kinase interacting (KIP1-like) family protein)
- NET3A (Kinase interacting (KIP1-like) family protein)
- AT1G58215 (spindle pole body component 110)
